A KEGG organism pathway
Organism: Pseudarthrobacter sp. NIBRBAC000502771 (Prokaryotes > Bacteria > Actinomycetota > Pseudarthrobacter)
Genes are placed on KEGG's reference pathway by orthology. The organism may not use every step.

Reaction sequence 1:
1. D-Glucose 1-phosphate => dTDP-glucose. dTTP + D-Glucose 1-phosphate <=> Diphosphate + dTDP-glucose (R02328, EC 2.7.7.24). Catalysed by glucose-1-phosphate thymidylyltransferase: rfbA (NIBR502771_12260).
2. dTDP-glucose => dTDP-4-oxo-6-deoxy-D-glucose. dTDP-glucose <=> dTDP-4-oxo-6-deoxy-D-glucose + H2O (R06513, EC 4.2.1.46). Catalysed by dTDP-glucose 4,6-dehydratase: rfbB (NIBR502771_12255).
3. dTDP-4-oxo-6-deoxy-D-glucose <=> dTDP-4-dehydro-beta-L-rhamnose (R06514, EC 5.1.3.13). Catalysed by dTDP-4-dehydrorhamnose 3,5-epimerase/reductase: NIBR502771_12250.
4. dTDP-4-dehydro-beta-L-rhamnose => dTDP-L-rhamnose. dTDP-L-rhamnose + NADP+ <=> dTDP-4-dehydro-beta-L-rhamnose + NADPH + H+ (R02777, EC 1.1.1.133). Catalysed by dTDP-4-dehydrorhamnose 3,5-epimerase/reductase: NIBR502771_12250.

This pathway is Polyketide sugar unit biosynthesis - Pseudarthrobacter sp. NIBRBAC000502771.
KEGG pathway psni00523
Class: Metabolism > Metabolism of terpenoids and polyketides

Modules complete in this genome:
* dTDP-L-Rha biosynthesis, Glc-1P => dTDP-L-Rha (M00793)
